Pathway: Nitrogen metabolism - Microbacterium aurantiacum
KEGG pathway mcw00910
Organism: Microbacterium aurantiacum (Prokaryotes > Bacteria > Actinomycetota > Microbacterium)
The steps and any description are KEGG's general ones. This genome's genes are matched to them by orthology.
Class: Metabolism > Energy metabolism

The biological process of the nitrogen cycle is a complex interplay among many microorganisms catalyzing different reactions, where nitrogen is found in various oxidation states ranging from +5 in nitrate to -3 in ammonia. The core nitrogen cycle involves four reduction pathways and two oxidation pathways. Nitrogen fixation is the process of reducing atmospheric molecular nitrogen to ammonia, a biologically useful reduced form incorporated into amino acids and other vital compounds. The ability of fixing atmospheric nitrogen by the nitrogenase enzyme complex is present in restricted prokaryotes (diazotrophs). The other reduction pathways are assimilatory nitrate reduction and dissimilatory nitrate reduction both for conversion to ammonia, and denitrification. Denitrification is a respiration in which nitrate or nitrite is reduced as a terminal electron acceptor under low oxygen or anoxic conditions, producing gaseous nitrogen compounds (N2, NO and N2O) to the atmosphere. The two oxidation pathways are nitrification and anaerobic ammonium oxidation (anammox). Nitrification is the oxidation of ammonia (NH3) with oxygen into nitrite followed by the oxidation of nitrite into nitrate. The first step is performed by ammonia-oxidizing microorganisms (e.g., Nitrosomonas and Nitrosococcus) and the second step by nitrite-oxidizing microorganisms (e.g., Nitrobacter). Anammox is a biochemical process of oxidizing ammonium (NH4+) into dinitrogen gas (N2) using nitrite as an electron acceptor. It occurs in the anammoxosome, a membrane bound compartment inside the cytoplasm, of anammox bacteria (e.g., Planctomycetes).

## Reactions
Ammonia => L-Glutamine. ATP + L-Glutamate + Ammonia <=> ADP + Orthophosphate + L-Glutamine (R00253, EC 6.3.1.2). Catalysed by glutamine synthetase: A8L33_10520, A8L33_10580.
L-Glutamate <=> Ammonia. L-Glutamate + NADP+ + H2O <=> 2-Oxoglutarate + Ammonia + NADPH + H+ (R00248, EC 1.4.1.13, 1.4.1.4). Catalysed by glutamate dehydrogenase (NADP+): A8L33_04015; glutamate synthase (NADPH) large chain: A8L33_10225; glutamate synthase (NADPH) small chain: gltD (A8L33_10230).
L-Glutamine => L-Glutamate. 2 L-Glutamate + NADP+ <=> L-Glutamine + 2-Oxoglutarate + NADPH + H+ (R00114, EC 1.4.1.13). Catalysed by glutamate synthase (NADPH) large chain: A8L33_10225; glutamate synthase (NADPH) small chain: gltD.
CO2 => HCO3-. HCO3- + H+ <=> CO2 + H2O (R10092, EC 4.2.1.1). Catalysed by carbonic anhydrase: A8L33_12400.

## Compounds on the reference map, across all species
Oxygen; CO2; Ammonia; L-Glutamate; Formate; L-Glutamine; Nitrite; Carbamoyl phosphate; Hydroxylamine; Nitrate; HCO3-; Formamide; Nitric oxide; Nitrogen; Nitrile; Nitrous oxide; Cyanate; Carbamate; Hydrazine; Nitroalkane

## Related pathways
Arginine biosynthesis; Alanine, aspartate and glutamate metabolism; Cyanoamino acid metabolism; Glyoxylate and dicarboxylate metabolism; Methane metabolism; Other carbon fixation pathways
